L-proline degradation into L-glutamate in Photobacterium aquimaris

Class: Amino-acid degradation. Proteins placed by automatic annotation (unreviewed entries).

Sub-pathway: L-glutamate from L-proline
Step 2 of 2: L-glutamate gamma-semialdehyde dehydrogenase (EC 1.2.1.88); proline dehydrogenase (EC 1.5.5.2). Genes: putA (PAQU9191_01858, A0A1Y6KX45)
  L-glutamate 5-semialdehyde + NAD(+) + H2O = L-glutamate + NADH + 2 H(+) [RHEA:30235]
  L-proline + a quinone = (S)-1-pyrroline-5-carboxylate + a quinol + H(+) [RHEA:23784]
